One subsystem of EMBL GEMs Loktanella atrilutea DSM 29326, a genome-scale metabolic model of Loktanella atrilutea DSM 29326: 4 reactions and 2 genes.
The model file names no subsystems; reactions are grouped by the subsystem or pathway that their identifiers have in BiGG, VMH, KEGG or MetaCyc, so a group may be only a fragment of its pathway.

reaction | equation | compartment | EC | gene rule | PMID
2 Methylprop 2 enoyl CoA  2 Methylbut 2 enoyl CoA | H2O + Trans-2-Methylbut-2-enoyl-CoA ⇌ (S)-3-Hydroxy-2-methylbutyryl-CoA | cytosol | 4.2.1.17 | WP_072856982.1 | -
3 hydroxyacyl CoA dehydrogenase  2 Methylacetoacetyl CoA | NAD+ + (S)-3-Hydroxy-2-methylbutyryl-CoA ⇌ H+ + NADH + 2-Methyl-3-acetoacetyl-CoA | cytosol | 1.1.1.35 | - | -
2-Methylacetyl-CoA thiolase | CoA + 2-Methyl-3-acetoacetyl-CoA → Acetyl-CoA + Propanoyl-CoA | cytosol | 2.3.1.9 | WP_072855187.1 | -
2-oxoisovalerate dehydrogenase (acylating; 3-methyl-2-oxopentanoate) | (S)-3-Methyl-2-oxopentanoate + CoA + NAD+ → CO2 + NADH + 2-Methylbutanoyl-CoA | cytosol | 1.2.1.25 | - | -

Subsystem: Valine, leucine and isoleucine degradation